RNA processing > pre-RNA splicing > U2-type-intron-specific major spliceosome > U2 small nuclear ribonucleoprotein particle (snRNP) > splicing factor 3B complex > component SF3B2/SAP145
Solanum lycopersicum, MapMan bin assignment (MapMan store resource 539)

Identifier: 16.1.1.2.4.2
Parent bin: RNA processing > pre-RNA splicing > U2-type-intron-specific major spliceosome > U2 small nuclear ribonucleoprotein particle (snRNP) > splicing factor 3B complex

Genes assigned to this bin (2):
- LOC101264481 (uncharacterized LOC101264481)
- Solyc03g006520
